Pathway: RNA polymerase - Thermoproteus uzoniensis
KEGG pathway tuz03020
Organism: Thermoproteus uzoniensis (Prokaryotes > Archaea > Thermoproteota > Thermoproteus)
The steps and any description are KEGG's general ones. This genome's genes are matched to them by orthology.
Class: Genetic Information Processing > Transcription

Genes
TUZN_1833: DNA-directed RNA polymerase subunit beta [K13798; EC 2.7.7.6]
TUZN_1834: DNA-directed RNA polymerase subunit alpha [K03041; EC 2.7.7.6]
TUZN_1835: DNA-directed RNA polymerase subunit A'' [K03042; EC 2.7.7.6]
TUZN_1839: RNA polymerase, insert [K03047; EC 2.7.7.6]
TUZN_1772: DNA-directed RNA polymerase subunit L [K03056; EC 2.7.7.6]
TUZN_0245: DNA-directed RNA polymerase subunit E' [K03049; EC 2.7.7.6]
TUZN_1390: RNA polymerase Rpb4 [K03051; EC 2.7.7.6]
TUZN_1832: DNA-directed RNA polymerase subunit H [K03053; EC 2.7.7.6]
TUZN_1786: DNA-directed RNA polymerase subunit K [K03055; EC 2.7.7.6]
TUZN_1843: DNA-directed RNA polymerase subunit N [K03058; EC 2.7.7.6]
TUZN_1940: DNA-directed RNA polymerase subunit P [K03059; EC 2.7.7.6]
